Organism: Didymella exigua CBS 183.55. Proteins placed by automatic annotation (unreviewed entries).

Sub-pathway: L-glutamate from L-proline
Step 2 of 2: L-glutamate gamma-semialdehyde dehydrogenase (EC 1.2.1.88). Genes: M421DRAFT_4562 (A0A6A5RQW1), M421DRAFT_3237 (A0A6A5RRB1)
  L-glutamate 5-semialdehyde + NAD(+) + H2O = L-glutamate + NADH + 2 H(+) [RHEA:30235]

Pathway: L-proline degradation into L-glutamate (amino-acid degradation) in Didymella exigua CBS 183.55.
